RNA biosynthesis > RNA polymerase II-dependent transcription > transcription co-activation > MEDIATOR complex > head module > component MED8
Carica papaya, MapMan bin assignment (PLAZA 5.0)

Identifier: 15.3.4.4.1.2
Parent bin: RNA biosynthesis > RNA polymerase II-dependent transcription > transcription co-activation > MEDIATOR complex > head module

Genes assigned to this bin (1):
- Cpa.g.sc1515.2
